EMBL GEMs Microbulbifer thermotolerans DAU221: Cysteine Metabolism
Organism: Microbulbifer thermotolerans DAU221
14 reactions and 17 genes.
The model file names no subsystems; reactions are grouped by the subsystem or pathway that their identifiers have in BiGG, VMH, KEGG or MetaCyc, so a group may be only a fragment of its pathway.

- Cys-Gly + H2O → L-Cysteine + Glycine in the cytosol. Alanyl aminopeptidase (cys-gly) (EC 3.4.13.18), encoded by pepB or A3224_RS06725 or pepN or A3224_RS11205 or A3224_RS11435 or pepN.
- O-Acetyl-L-serine + Reduced thioredoxin + Thiosulfate ⇌ Acetate + L-Cysteine + H+ + Sulfite + Oxidized thioredoxin in the cytosol. Cysteine synthase  Thiosulfate (EC 2.5.1.47, 2.5.1.49, 4.2.99.8), encoded by cysK.
- L-Cysteine + H2O → Hydrogen sulfide + Ammonium + Pyruvate in the cytosol. Cysteine Desulfhydrase (EC 4.4.1.8), encoded by A3224_RS07845.
- O-Acetyl-L-serine + Hydrogen sulfide → Acetate + L-Cysteine + H+ in the cytosol. Cysteine synthase (EC 2.5.1.65), encoded by cysM or cysK.
- L-Cysteine → L-Alanine + Sulfur in the cytosol. Cysteine desulfurase, encoded by A3224_RS11435.
- O-Acetyl-L-serine + Hydrogen sulfide → Acetate + L-Cysteine in the cytosol. Cysteine synthase (EC 2.5.1.47, 2.5.1.65), encoded by cysK.
- ATP + GTP + H2O + Sulfate → Adenosine 5'-phosphosulfate + GDP + Phosphate + Diphosphate in the cytosol. Sulfate adenyltransferase (EC 2.7.7.4), encoded by tuf.
- Adenosine 5'-phosphosulfate + ATP → ADP + H+ + 3'-Phosphoadenylyl sulfate in the cytosol. Adenylyl-sulfate kinase (EC 2.7.1.25), encoded by cysC.
- 3'-Phosphoadenylyl sulfate + Reduced thioredoxin → 2 H+ + Adenosine 3',5'-bisphosphate + Sulfite + Oxidized thioredoxin in the cytosol. Phosphoadenylyl-sulfate reductase (thioredoxin) (EC 1.8.4.8), encoded by A3224_RS00025 or trxA or (A3224_RS00025 and trxA) or (A3224_RS00025 and trxA).
- H2O + Adenosine 3',5'-bisphosphate → AMP + Phosphate in the cytosol. 3',5'-bisphosphate nucleotidase (EC 3.1.3.7), encoded by cysQ.
- Glutaredoxin (reduced) + 3'-Phosphoadenylyl sulfate → Glutaredoxin (oxidized) + 2 H+ + Adenosine 3',5'-bisphosphate + Sulfite in the cytosol. Phosphoadenylyl-sulfate reductase (glutaredoxin) (EC 1.8.4.8), encoded by A3224_RS00025 or grxD or grxC or (A3224_RS00025 and grxD) or (A3224_RS00025 and grxC).
- Acetyl-CoA + L-Serine ⇌ O-Acetyl-L-serine + CoA in the cytosol. Serine O-acetyltransferase (EC 2.3.1.30), encoded by cysE.
- O-Acetyl-L-serine + Thiosulfate → Acetate + S-Sulfo-L-cysteine in the cytosol. O-acetyl-L-serine sulfhydrylase (EC 2.5.1.47), encoded by fliI or cysK.
- 2 Reduced glutathione + S-Sulfo-L-cysteine → L-Cysteine + Oxidized glutathione + H+ + Sulfite in the cytosol. S-sulfo-L-cysteine sulfite lyase, no gene assigned.